Target: Slc7a9
Organism: Mus musculus (translated from human by orthology)
Identifier: Q9QXA6
Protein name: b(0,+)-type amino acid transporter 1

Regulation collected from pathway and interaction resources:
- Hipk2 (Homeodomain-interacting protein kinase 2) acts on Slc7a9 [HPRD, PhosphoPoint; PMID 14667819]
- Binding partners, no direction known: Slc7a9 [HINT, HPRD; PMID 32494597, 14667819, 15296731]